Phenylpropanoid biosynthesis in Physcomitrella patens subsp. patens
Subsystem of Path2Models BMID000000140910, a genome-scale metabolic model of Physcomitrella patens subsp. patens. It holds 26 reactions and 47 genes.
The model assigns no subsystems; reactions are grouped by the KEGG pathway of their KEGG reaction, so a group may be only a fragment of its pathway. Arrows are two-way because the pipeline did not curate directions.

1. S-Adenosyl-L-methionine:caffeoyl-CoA 3-O-methyltransferase, EC 2.1.1.104
   H(+) + S-adenosyl-L-homocysteine + feruloyl-CoA <-> S-adenosyl-L-methionine + caffeoyl-CoA  (intracellular)
   Genes: PHYPADRAFT_116394
   KEGG R01942

2. S-adenosyl-L-methionine:caffeoyl-CoA 3-O-methyltransferase, EC 2.1.1.104
   H(+) + S-adenosyl-L-homocysteine + sinapoyl-CoA(4-) <-> S-adenosyl-L-methionine + 5-hydroxy-feruloyl-CoA  (intracellular)
   Genes: PHYPADRAFT_116394
   KEGG R06578

3. cinnamaldehyde:NADP+ oxidoreductase (CoA-cinnamoylating), EC 1.2.1.44
   H(+) + 5-hydroxy-feruloyl-CoA + NADPH <-> CoA + 5-hydroxy-coniferaldehyde + NADP(+)  (intracellular)
   Genes: PHYPADRAFT_111821
   KEGG R06569

4. trans-cinnamate,NADPH:oxygen oxidoreductase (4-hydroxylating), EC 1.14.13.11
   H2O + NADP(+) + trans-4-coumarate <-> H(+) + dioxygen + (2E)-3-phenylprop-2-enoate + NADPH  (intracellular)
   Genes: PHYPADRAFT_140533 or PHYPADRAFT_149501
   KEGG R02253

5. L-phenylalanine ammonia-lyase (trans-cinnamate-forming), EC 4.3.1.24, 4.3.1.25, 4.3.1.5
   NH4(+) + (2E)-3-phenylprop-2-enoate <-> L-phenylalanine  (intracellular)
   Genes: PHYPADRAFT_113035 or PHYPADRAFT_121522 or PHYPADRAFT_123073 or PHYPADRAFT_123116 or PHYPADRAFT_156018 or PHYPADRAFT_176961 or PHYPADRAFT_177179 or PHYPADRAFT_178793 or PHYPADRAFT_180561 or PHYPADRAFT_181734
   KEGG R00697

6. trans-Cinnamate:CoA ligase (AMP-forming), EC 6.2.1.-, 6.2.1.12
   diphosphate(3-) + AMP + (E)-cinnamoyl-CoA(4-) <-> CoA + ATP + (2E)-3-phenylprop-2-enoate  (intracellular)
   Genes: PHYPADRAFT_104959 or PHYPADRAFT_113172 or PHYPADRAFT_140413 or PHYPADRAFT_209184 or PHYPADRAFT_81614 or PHYPADRAFT_89614
   KEGG R02255

7. trans-cinnamate,NADPH:oxygen oxidoreductase (4-hydroxylating), EC 1.14.13.11
   H2O + 4-coumaroyl-CoA + NADP(+) <-> H(+) + dioxygen + NADPH + (E)-cinnamoyl-CoA(4-)  (intracellular)
   Genes: PHYPADRAFT_140533 or PHYPADRAFT_149501
   KEGG R08815

8. cinnamaldehyde:NADP+ oxidoreductase (CoA-cinnamoylating), EC 1.2.1.44
   H(+) + NADPH + (E)-cinnamoyl-CoA(4-) <-> CoA + cinnamaldehyde + NADP(+)  (intracellular)
   Genes: PHYPADRAFT_111821
   KEGG R02506

9. 4-Hydroxycinnamyl aldehyde:NADP+ oxidoreductase (CoA-hydroxycinnamoylating), EC 1.2.1.44
   H(+) + 4-coumaroyl-CoA + NADPH <-> CoA + coumaraldehyde + NADP(+)  (intracellular)
   Genes: PHYPADRAFT_111821
   KEGG R01615

10. Coniferyl aldehyde:NADP+ oxidoreductase (CoA-feruloylating), EC 1.2.1.44
   H(+) + feruloyl-CoA + NADPH <-> CoA + NADP(+) + coniferyl aldehyde  (intracellular)
   Genes: PHYPADRAFT_111821
   KEGG R02193

11. sinapoyl aldehyde:NADP+ oxidoreductase (CoA-sinapoylating), EC 1.2.1.44
   H(+) + NADPH + sinapoyl-CoA(4-) <-> CoA + sinapoyl aldehyde + NADP(+)  (intracellular)
   Genes: PHYPADRAFT_111821
   KEGG R02220

12. Caffeic aldehyde:NADP+ oxidoreductase (CoA-caffeoylating), EC 1.2.1.44
   H(+) + caffeoyl-CoA + NADPH <-> CoA + Caffeic aldehyde + NADP(+)  (intracellular)
   Genes: PHYPADRAFT_111821
   KEGG R01941

13. 4-coumarate:CoA ligase (AMP-forming), EC 6.2.1.12
   diphosphate(3-) + AMP + 5-hydroxy-feruloyl-CoA <-> CoA + ATP + 5-hydroxyferulate  (intracellular)
   Genes: PHYPADRAFT_104959 or PHYPADRAFT_113172 or PHYPADRAFT_140413 or PHYPADRAFT_209184 or PHYPADRAFT_81614 or PHYPADRAFT_89614
   KEGG R06583

14. Caffeoyl-CoA:quinate O-(3,4-dihydroxycinnamoyl)transferase, EC 2.3.1.133, 2.3.1.99, 3.1.2.-
   CoA + chlorogenate <-> caffeoyl-CoA + (-)-quinate  (intracellular)
   Genes: PHYPADRAFT_105011
   KEGG R01945

15. 5-O-caffeoylshikimic acid:shikimate hydroxycinnamoyltransferase, EC 2.3.1.133, 3.1.2.-
   CoA + caffeoylshikimate <-> caffeoyl-CoA + shikimate  (intracellular)
   Genes: PHYPADRAFT_105011
   KEGG R07433

16. Caffeate:CoA ligase (AMP-forming), EC 6.2.1.12
   diphosphate(3-) + AMP + caffeoyl-CoA <-> CoA + ATP + trans-caffeate  (intracellular)
   Genes: PHYPADRAFT_104959 or PHYPADRAFT_113172 or PHYPADRAFT_140413 or PHYPADRAFT_209184 or PHYPADRAFT_81614 or PHYPADRAFT_89614
   KEGG R01943

17. 4-Coumaroyl-CoA:shikimate O-(hydroxycinnamoyl)transferase, EC 2.3.1.133
   CoA + 4-coumaroylshikimate <-> 4-coumaroyl-CoA + shikimate  (intracellular)
   Genes: PHYPADRAFT_105011
   KEGG R02416

18. 4-Coumarate:CoA ligase (AMP-forming), EC 6.2.1.12
   diphosphate(3-) + AMP + 4-coumaroyl-CoA <-> CoA + ATP + trans-4-coumarate  (intracellular)
   Genes: PHYPADRAFT_104959 or PHYPADRAFT_113172 or PHYPADRAFT_140413 or PHYPADRAFT_209184 or PHYPADRAFT_81614 or PHYPADRAFT_89614
   KEGG R01616

19. p-coumaroyl-CoA:quinate hydroxycinnamoyltransferase, EC 2.3.1.133
   CoA + trans-5-O-(4-coumaroyl)-D-quinate <-> 4-coumaroyl-CoA + (-)-quinate  (intracellular)
   Genes: PHYPADRAFT_105011
   KEGG R07432

20. beta-D-Glucosyl-2-coumarinate glucohydrolase, EC 3.2.1.21
   H2O + cis-beta-D-glucosyl-2-hydroxycinnamate <-> cis-2-coumarate + D-glucopyranose  (intracellular)
   Genes: PHYPADRAFT_159036 or PHYPADRAFT_162943 or PHYPADRAFT_194433 or PHYPADRAFT_228446 or PHYPADRAFT_229483 or PHYPADRAFT_231697 or PHYPADRAFT_235009 or PHYPADRAFT_61002
   KEGG R04998

21. Donor:hydrogen-peroxide oxidoreductase, EC 1.11.1.21, 1.11.1.7
   4-hydroxycinnamyl alcohol <-> p-hydroxyphenyl lignin  (intracellular)
   Genes: PHYPADRAFT_110959 or PHYPADRAFT_114029 or PHYPADRAFT_118942 or PHYPADRAFT_123156 or PHYPADRAFT_125896 or PHYPADRAFT_134516 or PHYPADRAFT_143287 or PHYPADRAFT_161426 or PHYPADRAFT_172837 or PHYPADRAFT_182198 or PHYPADRAFT_202843 or PHYPADRAFT_207612 or PHYPADRAFT_232626 or PHYPADRAFT_55901 or PHYPADRAFT_55902 or PHYPADRAFT_56403 or PHYPADRAFT_76671 or PHYPADRAFT_82601
   KEGG R04007

22. Donor:hydrogen-peroxide oxidoreductase, EC 1.11.1.21, 1.11.1.7
   sinapyl alcohol <-> syringal lignin  (intracellular)
   Genes: PHYPADRAFT_110959 or PHYPADRAFT_114029 or PHYPADRAFT_118942 or PHYPADRAFT_123156 or PHYPADRAFT_125896 or PHYPADRAFT_134516 or PHYPADRAFT_143287 or PHYPADRAFT_161426 or PHYPADRAFT_172837 or PHYPADRAFT_182198 or PHYPADRAFT_202843 or PHYPADRAFT_207612 or PHYPADRAFT_232626 or PHYPADRAFT_55901 or PHYPADRAFT_55902 or PHYPADRAFT_56403 or PHYPADRAFT_76671 or PHYPADRAFT_82601
   KEGG R03919

23. donor:hydrogen-peroxide oxidoreductase, EC 1.11.1.21, 1.11.1.7
   5-Hydroxy-guaiacyl lignin <-> 5-hydroxy-coniferyl-alcohol  (intracellular)
   Genes: PHYPADRAFT_110959 or PHYPADRAFT_114029 or PHYPADRAFT_118942 or PHYPADRAFT_123156 or PHYPADRAFT_125896 or PHYPADRAFT_134516 or PHYPADRAFT_143287 or PHYPADRAFT_161426 or PHYPADRAFT_172837 or PHYPADRAFT_182198 or PHYPADRAFT_202843 or PHYPADRAFT_207612 or PHYPADRAFT_232626 or PHYPADRAFT_55901 or PHYPADRAFT_55902 or PHYPADRAFT_56403 or PHYPADRAFT_76671 or PHYPADRAFT_82601
   KEGG R07443

24. Donor:hydrogen-peroxide oxidoreductase, EC 1.11.1.21, 1.11.1.7
   coniferol <-> guaiacyl lignin  (intracellular)
   Genes: PHYPADRAFT_110959 or PHYPADRAFT_114029 or PHYPADRAFT_118942 or PHYPADRAFT_123156 or PHYPADRAFT_125896 or PHYPADRAFT_134516 or PHYPADRAFT_143287 or PHYPADRAFT_161426 or PHYPADRAFT_172837 or PHYPADRAFT_182198 or PHYPADRAFT_202843 or PHYPADRAFT_207612 or PHYPADRAFT_232626 or PHYPADRAFT_55901 or PHYPADRAFT_55902 or PHYPADRAFT_56403 or PHYPADRAFT_76671 or PHYPADRAFT_82601
   KEGG R02596

25. Sinapate:CoA ligase (AMP-forming), EC 6.2.1.12
   sinapate + CoA + ATP <-> diphosphate(3-) + AMP + sinapoyl-CoA(4-)  (intracellular)
   Genes: PHYPADRAFT_104959 or PHYPADRAFT_113172 or PHYPADRAFT_140413 or PHYPADRAFT_209184 or PHYPADRAFT_81614 or PHYPADRAFT_89614
   KEGG R02221

26. Ferulate:CoA ligase (AMP-forming), EC 6.2.1.12, 6.2.1.34
   diphosphate(3-) + AMP + feruloyl-CoA <-> CoA + ATP + ferulate  (intracellular)
   Genes: PHYPADRAFT_104959 or PHYPADRAFT_113172 or PHYPADRAFT_140413 or PHYPADRAFT_209184 or PHYPADRAFT_81614 or PHYPADRAFT_89614
   KEGG R02194

Genes: PHYPADRAFT_104959, PHYPADRAFT_113172, PHYPADRAFT_140413, PHYPADRAFT_209184, PHYPADRAFT_81614, PHYPADRAFT_89614, PHYPADRAFT_113035, PHYPADRAFT_121522, PHYPADRAFT_123073, PHYPADRAFT_123116, PHYPADRAFT_156018, PHYPADRAFT_176961, PHYPADRAFT_177179, PHYPADRAFT_178793, PHYPADRAFT_180561, PHYPADRAFT_181734, PHYPADRAFT_140533, PHYPADRAFT_149501, PHYPADRAFT_116394, PHYPADRAFT_159036, PHYPADRAFT_162943, PHYPADRAFT_194433, PHYPADRAFT_228446, PHYPADRAFT_229483, PHYPADRAFT_231697, PHYPADRAFT_235009, PHYPADRAFT_61002, PHYPADRAFT_111821, PHYPADRAFT_105011, PHYPADRAFT_110959, PHYPADRAFT_114029, PHYPADRAFT_118942, PHYPADRAFT_123156, PHYPADRAFT_125896, PHYPADRAFT_134516, PHYPADRAFT_143287, PHYPADRAFT_161426, PHYPADRAFT_172837, PHYPADRAFT_182198, PHYPADRAFT_202843, PHYPADRAFT_207612, PHYPADRAFT_232626, PHYPADRAFT_55901, PHYPADRAFT_55902, PHYPADRAFT_56403, PHYPADRAFT_76671, PHYPADRAFT_82601